Organism: Alkaliphilus oremlandii OhILAs. Proteins placed by automatic annotation (unreviewed entries).

Other members. Genes: Clos_1412 (A8MH69)

Pathway: L-methionine biosynthesis via salvage pathway (amino-acid biosynthesis) in Alkaliphilus oremlandii OhILAs.
